Peptidoglycan biosynthesis in Methanotorris igneus Kol 5
Subsystem of KBase model GCF_000214415.1, a genome-scale metabolic model of Methanotorris igneus Kol 5. It holds 6 reactions and 2 genes.
The model file names no subsystems; reactions are grouped by the subsystem or pathway that their identifiers have in BiGG, VMH, KEGG or MetaCyc, so a group may be only a fragment of its pathway.

reaction | equation | compartment | EC | gene rule | PMID
Undecaprenyl-diphospho-N-acetylmuramoyl-(N-acetylglucosamine)-L-alanyl-gamma-D-glutamyl-L-lysyl-D-alanyl-D-alanine:ammonia ligase (ADP-forming) | ATP + NH3 + Undecaprenyl-diphospho-N-acetylmuramoyl-(N-acetylglucosamine)-L-alanyl-gamma-D-glutamyl-L-lysyl-D-alanyl-D-alanine → ADP + Phosphate + H+ + Undecaprenyl-diphospho-N-acetylmuramoyl-(N-acetylglucosamine)-L-alanyl-D-isoglutaminyl-L-lysyl-D-alanyl-D-alanine | cytosol | 6.3.5.- | glnA [METIG_RS06910] | -
Undecaprenyl-diphosphate phosphohydrolase | H2O + Bactoprenyl diphosphate → Phosphate + 2 H+ + Undecaprenylphosphate | cytosol | 3.6.1.27 | - | -
UDPMurAc(oyl-L-Ala-D-gamma-Glu-L-Lys-D-Ala-D-Ala):undecaprenyl-phosphate phospho-N-acetylmuramoyl-pentapeptide-transferase | Undecaprenylphosphate + UDPMurAc(oyl-L-Ala-D-gamma-Glu-L-Lys-D-Ala-D-Ala) ⇌ UMP + MurAc(oyl-L-Ala-D-gamma-Glu-L-Lys-D-Ala-D-Ala)-diphospho- undecaprenol | cytosol | 2.7.8.13 | METIG_RS09040 | -
UDP-N-acetylmuramoyl-L-alanyl-gamma-D-glutamyl-meso-2,6-diaminopimeloyl-D-alanyl-D-alanine:undecaprenyl-phosphate phospho-N-acetylmuramoyl-pentapeptide-transferase | Undecaprenylphosphate + UDP-N-acetylmuramoyl-L-alanyl-D-glutamyl-6-carboxy-L-lysyl-D-alanyl- D-alanine ⇌ UMP + Undecaprenyl-diphospho-N-acetylmuramoyl-L-alanyl-D-glutamyl-meso-2-6-diaminopimeloyl-D-alanyl-D-alanine | cytosol | 2.7.8.13 | METIG_RS09040 | -
UDP-N-acetyl-D-glucosamine:undecaprenyl-diphospho-N-acetylmuramoyl-L-alanyl-gamma-D-glutamyl-meso-2,6-diaminopimeloyl-D-alanyl-D-alanine 4-beta-N-acetylglucosaminlytransferase | UDP-N-acetylglucosamine + Undecaprenyl-diphospho-N-acetylmuramoyl-L-alanyl-D-glutamyl-meso-2-6-diaminopimeloyl-D-alanyl-D-alanine → UDP + Undecaprenyl-diphospho-N-acetylmuramoyl--N-acetylglucosamine-L-ala-D-glu-meso-2-6-diaminopimeloyl-D-ala-D-ala | cytosol | 2.4.1.227 | - | -
Undecaprenyl-diphospho-N-acetylmuramoyl-(N-acetylglucosamine)- | ATP + NH3 + Undecaprenyl-diphospho-N-acetylmuramoyl--N-acetylglucosamine-L-ala-D-glu-meso-2-6-diaminopimeloyl-D-ala-D-ala → ADP + Phosphate + H+ + Undecaprenyl-diphospho-N-acetylmuramoyl-(N-acetylglucosamine)-L-alanyl-D-glutaminyl-meso-2,6-diaminopimeloyl-D-alanyl-D-alanine | cytosol | 6.3.1.2 | glnA [METIG_RS06910] | -